AGORA2 Enterococcus faecalis ERR1203928: Methionine and cysteine metabolism
Organism: Enterococcus faecalis ERR1203928
12 reactions and 14 genes.

1. S-adenosylhomocysteine nucleosidase reversible, EC 3.2.2.9
   S-Adenosyl-L-homocysteine + Water <=> Adenine + S-Ribosyl-L-homocysteine  (cytosol)
   Genes: ERR1203928.contigs.RAST.CDS.2756 and ERR1203928.contigs.RAST.CDS.2756
   MetaNetX MNXR579

2. S-ribosylhomocysteine cleavage enzyme, EC 4.4.1.21
   S-Ribosyl-L-homocysteine => 4,5-dihydroxy-2,3-pentanedione + L-homocysteine  (cytosol)
   Genes: ERR1203928.contigs.RAST.CDS.1870
   MetaNetX MNXR4623

3. Cystathionine Beta-Synthase, EC 4.2.1.22
   L-homocysteine + L-serine => L-cystathionine + Water  (cytosol)
   Genes: ERR1203928.contigs.RAST.CDS.976
   Rhea 10115; KEGG R01290; MetaNetX MNXR97019

4. Cystathionine G-Lyase, EC 4.4.1.1
   L-cystathionine + Water => 2-Oxobutanoate + L-cysteine + Ammonium  (cytosol)
   Genes: ERR1203928.contigs.RAST.CDS.977
   Rhea 14008; KEGG R01001; MetaNetX MNXR97012

5. Cysteine Desulfhydrase, EC 4.4.1.1
   L-cysteine + Water => Hydrogen sulfide + Ammonium + Pyruvate  (cytosol)
   Genes: ERR1203928.contigs.RAST.CDS.977 or (ERR1203928.contigs.RAST.CDS.303 or ERR1203928.contigs.RAST.CDS.141)
   MetaNetX MNXR82085

6. cysteine synthase, EC 2.5.1.47
   O-Acetyl-L-serine + Hydrogen sulfide => Acetate + L-cysteine + proton  (cytosol)
   Genes: ERR1203928.contigs.RAST.CDS.2294
   MetaNetX MNXR30965

7. cysteine synthase (Thiosulfate), EC 2.5.1.47
   O-Acetyl-L-serine + Reduced thioredoxin + thiosulfate(2-) <=> Acetate + L-cysteine + proton + Sulfite + Oxidized thioredoxin  (cytosol)
   Genes: ERR1203928.contigs.RAST.CDS.2294
   MetaNetX MNXR82091

8. L-methionine-S-oxide reductase, reversible, EC 1.8.4.13, 1.8.4.14
   L-Methionine Sulfoxide + Reduced thioredoxin <=> Water + L-methionine + Oxidized thioredoxin  (cytosol)
   Genes: ERR1203928.contigs.RAST.CDS.2197
   MetaNetX MNXR83306

9. Methionine Adenosyltransferase, EC 2.5.1.6
   ATP + Water + L-methionine => S-Adenosyl-L-methionine + hydrogenphosphate + Diphosphate  (cytosol)
   Genes: ERR1203928.contigs.RAST.CDS.1290
   Rhea 21083; KEGG R00177; MetaNetX MNXR101407

10. cystathionine b-lyase, EC 4.4.1.8
   L-cystathionine + Water => L-homocysteine + Ammonium + Pyruvate  (cytosol)
   Genes: ERR1203928.contigs.RAST.CDS.141 or ERR1203928.contigs.RAST.CDS.303
   MetaNetX MNXR93712

11. Serine acetyltransferase (EC 2.3.1.30)
   Acetyl-CoA + L-serine => O-Acetyl-L-serine + Coenzyme A  (cytosol)
   Genes: ERR1203928.contigs.RAST.CDS.543
   MetaNetX MNXR4808

12. L-Serine Ammonia-Lyase Ec:4.3.1.17
   L-serine => Ammonium + Pyruvate  (cytosol)
   Genes: (ERR1203928.contigs.RAST.CDS.594 or ERR1203928.contigs.RAST.CDS.2777) and (ERR1203928.contigs.RAST.CDS.595 or ERR1203928.contigs.RAST.CDS.2778)
   MetaNetX MNXR84190

Genes: ERR1203928.contigs.RAST.CDS.2756, ERR1203928.contigs.RAST.CDS.977, ERR1203928.contigs.RAST.CDS.303, ERR1203928.contigs.RAST.CDS.141, ERR1203928.contigs.RAST.CDS.2294, ERR1203928.contigs.RAST.CDS.976, ERR1203928.contigs.RAST.CDS.1290, ERR1203928.contigs.RAST.CDS.2197, ERR1203928.contigs.RAST.CDS.1870, ERR1203928.contigs.RAST.CDS.543, ERR1203928.contigs.RAST.CDS.594, ERR1203928.contigs.RAST.CDS.2777, ERR1203928.contigs.RAST.CDS.595, ERR1203928.contigs.RAST.CDS.2778